Lipid IV(A) biosynthesis in Methyloglobulus morosus KoM1

Class: Glycolipid biosynthesis. Proteins placed by automatic annotation (unreviewed entries).

Sub-pathway: lipid IV(A) from (3R)-3-hydroxytetradecanoyl-[acyl-carrier-protein] and UDP-N-acetyl-alpha-D-glucosamine
Step 1 of 6: acyl-[acyl-carrier-protein]--UDP-N-acetylglucosamine O-acyltransferase (EC 2.3.1.129). Genes: lpxA (MGMO_37c00310, V5BIF8)
  a (3R)-hydroxyacyl-[ACP] + UDP-N-acetyl-alpha-D-glucosamine = a UDP-3-O-[(3R)-3-hydroxyacyl]-N-acetyl-alpha-D-glucosamine + holo-[ACP] [RHEA:67812]
Step 2 of 6: UDP-3-O-acyl-N-acetylglucosamine deacetylase (EC 3.5.1.108). Genes: lpxC (MGMO_77c00320, V5BVZ3)
  a UDP-3-O-[(3R)-3-hydroxyacyl]-N-acetyl-alpha-D-glucosamine + H2O = a UDP-3-O-[(3R)-3-hydroxyacyl]-alpha-D-glucosamine + acetate [RHEA:67816]
Step 4 of 6: UDP-2,3-diacylglucosamine diphosphatase (EC 3.6.1.54). Genes: lpxH (MGMO_144c00250, V5BLP8)
  UDP-2-N,3-O-bis[(3R)-3-hydroxytetradecanoyl]-alpha-D-glucosamine + H2O = 2-N,3-O-bis[(3R)-3-hydroxytetradecanoyl]-alpha-D-glucosaminyl 1-phosphate + UMP + 2 H(+) [RHEA:25213]
Step 6 of 6: tetraacyldisaccharide 4'-kinase (EC 2.7.1.130). Genes: lpxK (MGMO_42c00050, V5E053)
  a lipid A disaccharide + ATP = a lipid IVA + ADP + H(+) [RHEA:67840]
